A KEGG organism pathway
Organism: Sorangium sp. So ce836 (Prokaryotes > Bacteria > Myxococcota > Sorangium)
Derived from the reference map by orthology, which does not show that the pathway is active here.
Only part of this genome's gene assignments is listed here.

[Reaction sequence 1]
(1) Pyruvate => (S)-2-Acetolactate. (S)-2-Acetolactate + CO2 <=> 2 Pyruvate (R00226, EC 2.2.1.6). Catalysed by acetolactate synthase I/III small subunit: ilvH (NQZ70_04678).
(2) (S)-2-Acetolactate <=> 3-Hydroxy-3-methyl-2-oxobutanoic acid (R05071, EC 1.1.1.86). Catalysed by ketol-acid reductoisomerase: ilvC (NQZ70_04679).
(3) 3-Hydroxy-3-methyl-2-oxobutanoic acid <=> (R)-2,3-Dihydroxy-3-methylbutanoate. (R)-2,3-Dihydroxy-3-methylbutanoate + NADP+ <=> 3-Hydroxy-3-methyl-2-oxobutanoic acid + NADPH + H+ (R04440, EC 1.1.1.86). Catalysed by ketol-acid reductoisomerase: ilvC.
- Alternative to steps 2-3: (S)-2-Acetolactate => (R)-2,3-Dihydroxy-3-methylbutanoate. (R)-2,3-Dihydroxy-3-methylbutanoate + NADP+ <=> (S)-2-Acetolactate + NADPH + H+ (R04439, EC 1.1.1.86). Catalysed by ketol-acid reductoisomerase: ilvC.
(4) (R)-2,3-Dihydroxy-3-methylbutanoate => 3-Methyl-2-oxobutanoic acid. (R)-2,3-Dihydroxy-3-methylbutanoate <=> 3-Methyl-2-oxobutanoic acid + H2O (R04441, EC 4.2.1.9). Catalysed by dihydroxy-acid dehydratase: ilvD (NQZ70_06849).
(5) 3-Methyl-2-oxobutanoic acid => L-Valine. L-Valine + 2-Oxoglutarate <=> 3-Methyl-2-oxobutanoic acid + L-Glutamate (R01214, EC 2.6.1.42). Catalysed by branched-chain amino acid aminotransferase: ilvE_1 (NQZ70_00385), dat_1 (NQZ70_00491), ilvE_2 (NQZ70_07472).
(6) New starting compound: 2-Oxobutanoate => (S)-2-Aceto-2-hydroxybutanoate. Pyruvate + 2-Oxobutanoate <=> (S)-2-Aceto-2-hydroxybutanoate + CO2 (R08648, EC 2.2.1.6). Catalysed by acetolactate synthase I/III small subunit: ilvH.
(7) (S)-2-Aceto-2-hydroxybutanoate <=> (R)-3-Hydroxy-3-methyl-2-oxopentanoate (R05069, EC 1.1.1.86). Catalysed by ketol-acid reductoisomerase: ilvC.
(8) (R)-3-Hydroxy-3-methyl-2-oxopentanoate <=> (R)-2,3-Dihydroxy-3-methylpentanoate. (R)-2,3-Dihydroxy-3-methylpentanoate + NADP+ <=> (R)-3-Hydroxy-3-methyl-2-oxopentanoate + NADPH + H+ (R05068, EC 1.1.1.86). Catalysed by ketol-acid reductoisomerase: ilvC.
(9) (R)-2,3-Dihydroxy-3-methylpentanoate => (S)-3-Methyl-2-oxopentanoic acid. (R)-2,3-Dihydroxy-3-methylpentanoate <=> (S)-3-Methyl-2-oxopentanoic acid + H2O (R05070, EC 4.2.1.9). Catalysed by dihydroxy-acid dehydratase: ilvD.
(10) (S)-3-Methyl-2-oxopentanoic acid => L-Isoleucine. L-Isoleucine + 2-Oxoglutarate <=> (S)-3-Methyl-2-oxopentanoic acid + L-Glutamate (R02199, EC 2.6.1.42). Catalysed by branched-chain amino acid aminotransferase: ilvE_1, dat_1, ilvE_2.

[Reaction sequence 2]
(1) 3-Methyl-2-oxobutanoic acid + Acetyl-CoA => alpha-Isopropylmalate. alpha-Isopropylmalate + CoA <=> Acetyl-CoA + 3-Methyl-2-oxobutanoic acid + H2O (R01213, EC 2.3.3.13). Catalysed by 2-isopropylmalate synthase: leuA_1 (NQZ70_04680), cimA (NQZ70_04681), leuA_2 (NQZ70_06203), leuA_3 (NQZ70_09674).
(2) alpha-Isopropylmalate <=> (2R,3S)-3-Isopropylmalate. alpha-Isopropylmalate <=> 2-Isopropylmaleate + H2O (R03968, EC 4.2.1.33). Catalysed by 3-isopropylmalate/(R)-2-methylmalate dehydratase large subunit: leuC_1 (NQZ70_00108); 3-isopropylmalate/(R)-2-methylmalate dehydratase small subunit: leuD1 (NQZ70_00107). Then: (2R,3S)-3-Isopropylmalate <=> 2-Isopropylmaleate + H2O (R04001, EC 4.2.1.33). Catalysed by 3-isopropylmalate/(R)-2-methylmalate dehydratase large subunit: leuC_1; 3-isopropylmalate/(R)-2-methylmalate dehydratase small subunit: leuD1.
(3) (2R,3S)-3-Isopropylmalate => 4-Methyl-2-oxopentanoate. (2R,3S)-3-Isopropylmalate + NAD+ <=> (2S)-2-Isopropyl-3-oxosuccinate + NADH + H+ (R04426, EC 1.1.1.85). Catalysed by 3-isopropylmalate dehydrogenase: leuB_1 (NQZ70_04682), leuB_2 (NQZ70_09648). Then: 4-Methyl-2-oxopentanoate + CO2 <=> (2S)-2-Isopropyl-3-oxosuccinate (R01652). Non-enzymatic.

[Reaction sequence 3 (genes listed for only part of it)]
(1) Pyruvate => (R)-2-Methylmalate. Reaction R07399.
(2) (R)-2-Methylmalate => 2-Methylmaleate. (R)-2-Methylmalate <=> 2-Methylmaleate + H2O (R03896, EC 4.2.1.35). Catalysed by 3-isopropylmalate/(R)-2-methylmalate dehydratase large subunit: leuC_1; 3-isopropylmalate/(R)-2-methylmalate dehydratase small subunit: leuD1.
(3) 2-Methylmaleate => D-erythro-3-Methylmalate. 2-Methylmaleate + H2O <=> D-erythro-3-Methylmalate (R03898, EC 4.2.1.35). Catalysed by 3-isopropylmalate/(R)-2-methylmalate dehydratase large subunit: leuC_1; 3-isopropylmalate/(R)-2-methylmalate dehydratase small subunit: leuD1.
(4) D-erythro-3-Methylmalate => 2-Oxobutanoate. 2-Oxobutanoate + CO2 + NADH + H+ <=> D-erythro-3-Methylmalate + NAD+ (R00994, EC 1.1.1.85). Catalysed by 3-isopropylmalate dehydrogenase: leuB_1, leuB_2.

[Further reactions]
- L-Threonine => 2-Oxobutanoate. L-Threonine <=> 2-Oxobutanoate + Ammonia (R00996, EC 4.3.1.19). Catalysed by threonine dehydratase: tdcB (NQZ70_06785).
- L-Leucine <=> 4-Methyl-2-oxopentanoate. L-Leucine + 2-Oxoglutarate <=> 4-Methyl-2-oxopentanoate + L-Glutamate (R01090, EC 2.6.1.42). Catalysed by branched-chain amino acid aminotransferase: ilvE_1, dat_1, ilvE_2.

This pathway is Valine, leucine and isoleucine biosynthesis - Sorangium sp. So ce836.
KEGG pathway sorg00290
Class: Metabolism > Amino acid metabolism

[Modules complete in this genome]
- Valine/isoleucine biosynthesis, pyruvate => valine / 2-oxobutanoate => isoleucine (M00019)
- Isoleucine biosynthesis, threonine => 2-oxobutanoate => isoleucine (M00570)
- Leucine biosynthesis, 2-oxoisovalerate => 2-oxoisocaproate (M00432)
